Pathway: Chloroalkane and chloroalkene degradation - Burkholderia plantarii ATCC 43733
KEGG pathway bpla00625
Organism: Burkholderia plantarii ATCC 43733 (Prokaryotes > Bacteria > Betaproteobacteria > Burkholderia)
Genes are placed on KEGG's reference pathway by orthology. The organism may not use every step.
Class: Metabolism > Xenobiotics biodegradation and metabolism

Reactions:
* Formaldehyde => Formate. Formaldehyde + NAD+ + H2O <=> Formate + NADH + H+ (R00604, EC 1.2.1.46). Catalysed by glutathione-independent formaldehyde dehydrogenase: bpln_1g19250, bpln_2g08470.
* Chloroacetaldehyde => Chloroacetic acid. Chloroacetaldehyde + NAD+ + H2O <=> Chloroacetic acid + NADH + H+ (R05286, EC 1.2.1.3). Catalysed by aldehyde dehydrogenase (NAD+): bpln_1g28420, bpln_2g16870, bpln_2g26180.
* Chloroacetic acid => Glycolate. Chloroacetic acid + H2O <=> Glycolate + Hydrochloric acid (R05287, EC 3.8.1.2, 3.8.1.3). Catalysed by 2-haloacid dehalogenase: bpln_1g24550, bpln_2g16080, bpln_2g16980; haloacetate dehalogenase: bpln_1g33380, bpln_2g17840, bpln_2g20990.
* trans-3-Chloro-2-propene-1-ol => trans-3-Chloroallyl aldehyde. trans-3-Chloro-2-propene-1-ol + NAD+ <=> trans-3-Chloroallyl aldehyde + NADH + H+ (R05233, EC 1.1.1.1). Catalysed by S-(hydroxymethyl)glutathione dehydrogenase / alcohol dehydrogenase: bpln_1g30040, bpln_2g13350; alcohol dehydrogenase, propanol-preferring: bpln_1p1270, bpln_2g08080; alcohol dehydrogenase: bpln_2g21230.
* trans-3-Chloroallyl aldehyde => trans-3-Chloroacrylic acid. trans-3-Chloroallyl aldehyde + H2O <=> trans-3-Chloroacrylic acid + 2 H+ (R05237, EC 1.2.1.3). Catalysed by aldehyde dehydrogenase (NAD+): bpln_1g28420, bpln_2g16870, bpln_2g26180.
* cis-3-Chloro-2-propene-1-ol => cis-3-Chloroallyl aldehyde. cis-3-Chloro-2-propene-1-ol + NAD+ <=> cis-3-Chloroallyl aldehyde + NADH + H+ (R05234, EC 1.1.1.1). Catalysed by S-(hydroxymethyl)glutathione dehydrogenase / alcohol dehydrogenase: bpln_1g30040, bpln_2g13350; alcohol dehydrogenase, propanol-preferring: bpln_1p1270, bpln_2g08080; alcohol dehydrogenase: bpln_2g21230.
* cis-3-Chloroallyl aldehyde => cis-3-Chloroacrylic acid. cis-3-Chloroallyl aldehyde + H2O <=> cis-3-Chloroacrylic acid + 2 H+ (R05238, EC 1.2.1.3). Catalysed by aldehyde dehydrogenase (NAD+): bpln_1g28420, bpln_2g16870, bpln_2g26180.
